# Carbon fixation in photosynthetic organisms - Thermosulfurimonas marina
KEGG pathway tmai00710
Organism: Thermosulfurimonas marina (Prokaryotes > Bacteria > Thermodesulfobacteriota > Thermosulfurimonas)
Derived from the reference map by orthology, which does not show that the pathway is active here.
Class: Metabolism > Energy metabolism

## CAM (Crassulacean acid metabolism), dark (module M00168, complete in this genome)
1. Phosphoenolpyruvate + CO2 => Oxaloacetate. Orthophosphate + Oxaloacetate <=> H2O + Phosphoenolpyruvate + CO2 (R00345, EC 4.1.1.31). Catalysed by phosphoenolpyruvate carboxylase: FVE67_00660.
2. Oxaloacetate => (S)-Malate. (S)-Malate + NAD+ <=> Oxaloacetate + NADH + H+ (R00342, EC 1.1.1.37). Catalysed by malate dehydrogenase: mdh (FVE67_05670).

## Reductive pentose phosphate cycle (Calvin cycle) (module M00165, partly present)
1. CO2 + D-Ribulose 1,5-bisphosphate => 3-Phospho-D-glycerate. Reaction R00024. No gene is listed for this step.
2. 3-Phospho-D-glycerate => 3-Phospho-D-glyceroyl phosphate. ATP + 3-Phospho-D-glycerate <=> ADP + 3-Phospho-D-glyceroyl phosphate (R01512, EC 2.7.2.3). Catalysed by phosphoglycerate kinase: FVE67_00015.
3. 3-Phospho-D-glyceroyl phosphate => D-Glyceraldehyde 3-phosphate. D-Glyceraldehyde 3-phosphate + Orthophosphate + NAD+ <=> 3-Phospho-D-glyceroyl phosphate + NADH + H+ (R01061, EC 1.2.1.12). Catalysed by glyceraldehyde 3-phosphate dehydrogenase (phosphorylating): gap (FVE67_09145), FVE67_00010.
4. D-Glyceraldehyde 3-phosphate <=> Glycerone phosphate (R01015, EC 5.3.1.1). Catalysed by triosephosphate isomerase (TIM): FVE67_00115.
5. D-Glyceraldehyde 3-phosphate + Glycerone phosphate => D-Fructose 1,6-bisphosphate. D-Fructose 1,6-bisphosphate <=> Glycerone phosphate + D-Glyceraldehyde 3-phosphate (R01068, EC 4.1.2.13). Catalysed by fructose-bisphosphate aldolase, class II: FVE67_06495.
6. D-Fructose 1,6-bisphosphate => D-Fructose 6-phosphate. Reaction R00762. No gene is listed for this step.
7. D-Fructose 6-phosphate + D-Glyceraldehyde 3-phosphate <=> D-Erythrose 4-phosphate + D-Xylulose 5-phosphate (R01067, EC 2.2.1.1). Catalysed by transketolase: FVE67_07935.
8. D-Erythrose 4-phosphate + Glycerone phosphate => Sedoheptulose 1,7-bisphosphate. Sedoheptulose 1,7-bisphosphate <=> Glycerone phosphate + D-Erythrose 4-phosphate (R01829, EC 4.1.2.13). Catalysed by fructose-bisphosphate aldolase, class II: FVE67_06495.
9. From the product of step 7: D-Erythrose 4-phosphate + D-Fructose 6-phosphate => Sedoheptulose 7-phosphate + D-Glyceraldehyde 3-phosphate. Sedoheptulose 7-phosphate + D-Glyceraldehyde 3-phosphate <=> D-Erythrose 4-phosphate + D-Fructose 6-phosphate (R08575, EC 2.2.1.2). Catalysed by transaldolase: fsa (FVE67_01175).
10. From the product of step 8: Sedoheptulose 1,7-bisphosphate => Sedoheptulose 7-phosphate. Reaction R01845. No gene is listed for this step.
11. Sedoheptulose 7-phosphate + D-Glyceraldehyde 3-phosphate <=> D-Ribose 5-phosphate + D-Xylulose 5-phosphate (R01641, EC 2.2.1.1). Catalysed by transketolase: FVE67_07935.
12. D-Ribose 5-phosphate <=> D-Ribulose 5-phosphate (R01056, EC 5.3.1.6). Catalysed by ribose 5-phosphate isomerase B: rpiB (FVE67_06540).
13. From the product of step 11: D-Xylulose 5-phosphate => D-Ribulose 5-phosphate. D-Ribulose 5-phosphate <=> D-Xylulose 5-phosphate (R01529, EC 5.1.3.1). Catalysed by ribulose-phosphate 3-epimerase: FVE67_03410.
14. D-Ribulose 5-phosphate => D-Ribulose 1,5-bisphosphate. Reaction R01523. No gene is listed for this step.

## Further reactions
- Pyruvate => Phosphoenolpyruvate. ATP + Pyruvate + Orthophosphate <=> AMP + Phosphoenolpyruvate + Diphosphate (R00206, EC 2.7.9.1). Catalysed by pyruvate, orthophosphate dikinase: FVE67_00005.

## Modules complete in this genome
- CAM (Crassulacean acid metabolism), dark (M00168)
